S-adenosylmethioninamine biosynthesis in Artemisia annua

Class: Amine and polyamine biosynthesis. Proteins placed by automatic annotation (unreviewed entries).

Sub-pathway: S-adenosylmethioninamine from S-adenosyl-L-methionine
Step 1 of 1: adenosylmethionine decarboxylase (EC 4.1.1.50). Genes: CTI12_AA455120 (A0A2U1LTU3), CTI12_AA396680 (A0A2U1LXK1), CTI12_AA354050 (A0A2U1MQ78), CTI12_AA335660 (A0A2U1MVP6), CTI12_AA277150 (A0A2U1NE70)
  S-adenosyl-L-methionine + H(+) = S-adenosyl 3-(methylsulfanyl)propylamine + CO2 [RHEA:15981]

Not placed at a step:
Other members. Genes: CTI12_AA250860 (A0A2U1NKH6)
